Pyridoxal 5'-phosphate salvage in Streptomyces uncialis

Class: Cofactor metabolism. Proteins placed by automatic annotation (unreviewed entries).

Sub-pathway: pyridoxal 5'-phosphate from pyridoxine 5'-phosphate
Step 1 of 1: pyridoxal 5'-phosphate synthase (EC 1.4.3.5). Genes: pdxH (AB852_03900, A0A1Q4VFV9)
  pyridoxine 5'-phosphate + O2 = pyridoxal 5'-phosphate + H2O2 [RHEA:15149]
  pyridoxamine 5'-phosphate + O2 + H2O = pyridoxal 5'-phosphate + H2O2 + NH4(+) [RHEA:15817]
